Peptidoglycan biosynthesis in Tepidimicrobium xylanilyticum

Class: Cell wall biogenesis. Proteins placed by automatic annotation (unreviewed entries).

Member: D-alanine--D-alanine ligase (EC 6.3.2.4). Genes: ddl (SAMN05660923_01956, A0A1H3A1E5), ddl (SAMN05660923_02964, A0A1H3EQL3)
  2 D-alanine + ATP = D-alanyl-D-alanine + ADP + phosphate + H(+) [RHEA:11224]
Member: UDP-N-acetylmuramate dehydrogenase (EC 1.3.1.98). Genes: murB (SAMN05660923_00948, A0A1H2UX67)
  UDP-N-acetyl-alpha-D-muramate + NADP(+) = UDP-N-acetyl-3-O-(1-carboxyvinyl)-alpha-D-glucosamine + NADPH + H(+) [RHEA:12248]
Member: glutamate racemase (EC 5.1.1.3). Genes: murI (SAMN05660923_01220, A0A1H2WDN1)
  L-glutamate = D-glutamate [RHEA:12813]
Member: UDP-N-acetylmuramoyl-L-alanine--D-glutamate ligase (EC 6.3.2.9). Genes: murD (SAMN05660923_00515, A0A1H2SSA1)
  UDP-N-acetyl-alpha-D-muramoyl-L-alanine + D-glutamate + ATP = UDP-N-acetyl-alpha-D-muramoyl-L-alanyl-D-glutamate + ADP + phosphate + H(+) [RHEA:16429]
Member: UDP-N-acetylglucosamine 1-carboxyvinyltransferase (EC 2.5.1.7). Genes: murA (SAMN05660923_00249, A0A1H2R0B2), murA (SAMN05660923_00512, A0A1H2SRV0)
  phosphoenolpyruvate + UDP-N-acetyl-alpha-D-glucosamine = UDP-N-acetyl-3-O-(1-carboxyvinyl)-alpha-D-glucosamine + phosphate [RHEA:18681]
Member: UDP-N-acetylmuramate--L-alanine ligase (EC 6.3.2.8). Genes: murC (SAMN05660923_01495, A0A1H2XPT8)
  UDP-N-acetyl-alpha-D-muramate + L-alanine + ATP = UDP-N-acetyl-alpha-D-muramoyl-L-alanine + ADP + phosphate + H(+) [RHEA:23372]
Member: UDP-N-acetylmuramoyl-L-alanyl-D-glutamate--2,6-diaminopimelate ligase (EC 6.3.2.13). Genes: murE (SAMN05660923_00517, A0A1H2SRA8)
  UDP-N-acetyl-alpha-D-muramoyl-L-alanyl-D-glutamate + meso-2,6-diaminopimelate + ATP = UDP-N-acetyl-alpha-D-muramoyl-L-alanyl-gamma-D-glutamyl-meso-2,6-diaminopimelate + ADP + phosphate + H(+) [RHEA:23676]
Member: peptidoglycan glycosyltransferase (EC 2.4.99.28). Genes: rodA (SAMN05660923_01736, A0A1H2Z5T9)
  [GlcNAc-(1->4)-Mur2Ac(oyl-L-Ala-gamma-D-Glu-L-Lys-D-Ala-D-Ala)](n)-di-trans,octa-cis-undecaprenyl diphosphate + beta-D-GlcNAc-(1->4)-Mur2Ac(oyl-L-Ala-gamma-D-Glu-L-Lys-D-Ala-D-Ala)-di-trans,octa-cis-undecaprenyl diphosphate = [GlcNAc-(1->4)-Mur2Ac(oyl-L-Ala-gamma-D-Glu-L-Lys-D-Ala-D-Ala)](n+1)-di-trans,octa-cis-undecaprenyl diphosphate + di-trans,octa-cis-undecaprenyl diphosphate + H(+) [RHEA:23708]
Member: UDP-N-acetylmuramoyl-tripeptide--D-alanyl-D-alanine ligase (EC 6.3.2.10). Genes: murF (SAMN05660923_02963, A0A1H3EQJ9)
  D-alanyl-D-alanine + UDP-N-acetyl-alpha-D-muramoyl-L-alanyl-gamma-D-glutamyl-meso-2,6-diaminopimelate + ATP = UDP-N-acetyl-alpha-D-muramoyl-L-alanyl-gamma-D-glutamyl-meso-2,6-diaminopimeloyl-D-alanyl-D-alanine + ADP + phosphate + H(+) [RHEA:28374]
Member: phospho-N-acetylmuramoyl-pentapeptide-transferase (EC 2.7.8.13). Genes: mraY (SAMN05660923_00516, A0A1H2SR73)
  UDP-N-acetyl-alpha-D-muramoyl-L-alanyl-gamma-D-glutamyl-meso-2,6-diaminopimeloyl-D-alanyl-D-alanine + di-trans,octa-cis-undecaprenyl phosphate = di-trans,octa-cis-undecaprenyl diphospho-N-acetyl-alpha-D-muramoyl-L-alanyl-D-glutamyl-meso-2,6-diaminopimeloyl-D-alanyl-D-alanine + UMP [RHEA:28386]
Member: undecaprenyldiphospho-muramoylpentapeptide beta-N-acetylglucosaminyltransferase (EC 2.4.1.227). Genes: murG (SAMN05660923_00513, A0A1H2SQG0)
  di-trans,octa-cis-undecaprenyl diphospho-N-acetyl-alpha-D-muramoyl-L-alanyl-D-glutamyl-meso-2,6-diaminopimeloyl-D-alanyl-D-alanine + UDP-N-acetyl-alpha-D-glucosamine = di-trans,octa-cis-undecaprenyl diphospho-[N-acetyl-alpha-D-glucosaminyl-(1->4)]-N-acetyl-alpha-D-muramoyl-L-alanyl-D-glutamyl-meso-2,6-diaminopimeloyl-D-alanyl-D-alanine + UDP + H(+) [RHEA:31227]
Other members. Genes: murJ (SAMN05660923_00355, A0A1H2RFX7), SAMN05660923_01103 (A0A1H2VHA9), SAMN05660923_02302 (A0A1H3BRS9), SAMN05660923_02400 (A0A1H3C2H0), SAMN05660923_02443 (A0A1H3CCW4), SAMN05660923_02552 (A0A1H3CUD3), SAMN05660923_02558 (A0A1H3CVN0)
